Protein homeostasis > ubiquitin-proteasome system > ubiquitin-fold protein conjugation > ubiquitin conjugation (ubiquitylation) > ubiquitin-fold protein (UBQ)
Malus domestica, MapMan bin assignment (PLAZA 5.0)

Identifier: 19.2.2.1.1
Parent bin: Protein homeostasis > ubiquitin-proteasome system > ubiquitin-fold protein conjugation > ubiquitin conjugation (ubiquitylation)

Genes assigned to this bin (9):
MD10G1314900, MD11G1226200, MD03G1210400, MD04G1100900, MD12G1120700, MD05G1341400, MD12G1120600, MD11G1226300, MD03G1211300
